Organism: Triticum urartu
Source: WheataCyc enzyme list, placed on PMN pathways by enzyme name (computationally predicted pathway/genome database)

Reaction steps:
1. L-aspartate + ATP => L-aspartyl-4-phosphate + ADP (EC 2.7.2.4)
   enzyme: aspartate kinase, encoded by TuG1812G0300004744.01, TuG1812G0400003806.01, TuG1812G0500002019.01
2. L-aspartyl-4-phosphate + NADPH + H+ <=> L-aspartate 4-semialdehyde + phosphate + NADP+ (EC 1.2.1.11)
   enzyme: aspartate-semialdehyde dehydrogenase, encoded by TuG1812G0500004226.01
3. L-aspartate 4-semialdehyde + NAD(P)H + H+ => L-homoserine + NAD(P)+ (EC 1.1.1.3)
   enzyme: homoserine dehydrogenase, encoded by TuG1812G0500001792.01, TuG1812G0500002019.01
4. L-homoserine + ATP => H+ + O-phospho-L-homoserine + ADP (EC 2.7.1.39)
   no enzyme is linked to this step in the database
5. L-cysteine + O-phospho-L-homoserine => L-cystathionine + phosphate (EC 2.5.1.48)
   no enzyme is linked to this step in the database
6. L-cystathionine => 2-aminoprop-2-enoate + L-homocysteine (EC 4.4.1.8)
   no enzyme is linked to this step in the database
7. 2-aminoprop-2-enoate => 2-iminopropanoate (spontaneous)
8. 2-iminopropanoate + H2O => pyruvate + ammonium (EC 3.5.99.10; spontaneous)
   enzyme: 2-iminopropanoate deaminase, encoded by TuG1812G0200002899.01
9. 5-methyltetrahydropteroyl tri-L-glutamate + L-homocysteine => tetrahydropteroyl tri-L-glutamate + L-methionine (EC 2.1.1.14)
   enzyme: cobalamin-independent homocysteine transmethylase, encoded by TuG1812S0002522700.01, TuG1812G0600002736.01, TuG1812G0400000156.01, TuG1812G0400000183.01
   follows step 6
10. pyruvate + L-aspartate 4-semialdehyde => (2S,4S)-4-hydroxy-2,3,4,5-tetrahydrodipicolinate + H2O + H+ (EC 4.3.3.7)
   enzyme: 4-hydroxy-tetrahydrodipicolinate synthase, encoded by TuG1812G0200005543.01, TuG1812G0200005547.01, TuG1812G0200004509.01
   follows step 2
11. (2S,4S)-4-hydroxy-2,3,4,5-tetrahydrodipicolinate + NAD(P)H + H+ => (S)-2,3,4,5-tetrahydrodipicolinate + NAD(P)+ + H2O (EC 1.17.1.8)
   enzyme: 4-hydroxy-tetrahydrodipicolinate reductase, encoded by TuG1812S0001192900.01, TuG1812G0100001216.01, TuG1812G0500005452.01
12. (S)-2,3,4,5-tetrahydrodipicolinate + L-glutamate + H2O + H+ <=> L,L-diaminopimelate + 2-oxoglutarate (EC 2.6.1.83)
   enzyme: L,L-diaminopimelate aminotransferase, encoded by TuG1812G0400002253.01, TuG1812G0700004990.01, TuG1812G0400003026.01
13. L,L-diaminopimelate => meso-diaminopimelate (EC 5.1.1.7)
   enzyme: diaminopimelate epimerase, encoded by TuG1812G0500000965.01
14. meso-diaminopimelate + H+ => L-lysine + CO2 (EC 4.1.1.20)
   enzyme: diaminopimelate decarboxylase, encoded by TuG1812G0600001261.01
15. O-phospho-L-homoserine + H2O => phosphate + L-threonine (EC 4.2.3.1)
   enzyme: threonine synthase, encoded by TuG1812S0000578300.01, TuG1812S0001763300.01
   follows step 4

Genes (23): TuG1812G0300004744.01, TuG1812G0400003806.01, TuG1812G0500002019.01, TuG1812G0500004226.01, TuG1812G0500001792.01, TuG1812G0200002899.01, TuG1812S0002522700.01, TuG1812G0600002736.01, TuG1812G0400000156.01, TuG1812G0400000183.01, TuG1812G0200005543.01, TuG1812G0200005547.01, TuG1812G0200004509.01, TuG1812S0001192900.01, TuG1812G0100001216.01, TuG1812G0500005452.01, TuG1812G0400002253.01, TuG1812G0700004990.01, TuG1812G0400003026.01, TuG1812G0500000965.01, TuG1812G0600001261.01, TuG1812S0000578300.01, TuG1812S0001763300.01

This is the pathway superpathway of L-lysine, L-threonine and L-methionine biosynthesis II

Identifier: PWY-724
Pathway class: Amino Acid Biosynthesis
Sub-pathways: L-lysine biosynthesis VI; L-homoserine biosynthesis; L-methionine biosynthesis II (plants); L-threonine biosynthesis
Evidence in the reference record: computational

Summary (from the reference record of this pathway):
Summary from MetaCyc: Unlike the microbial aspartate superpathway where O-succinyl-homoserine is the intermediate for methionine biosynthesis from homoserine whereas O-phospho-homoserine is the intermediate for threonine biosynthesis (see superpathway of L-lysine, L-threonine and L-methionine biosynthesis I), plants utilize O-phospho-homoserine for the synthesis of both methionine and threonine. Thus in the plant aspartate superpathway O-phospho-homoserine is the branching point for methione and threonine biosynthesis, whereas in the microbial super pathway homoserine is the branching point.
